# Homologous recombination - Pseudoblastomonas marina
KEGG pathway bmaa03440
Organism: Pseudoblastomonas marina (Prokaryotes > Bacteria > Alphaproteobacteria > Pseudoblastomonas)
Derived from the reference map by orthology, which does not show that the pathway is active here.
Class: Genetic Information Processing > Replication and repair

Homologous recombination (HR) is essential for the accurate repair of DNA double-strand breaks (DSBs), potentially lethal lesions. HR takes place in the late S-G2 phase of the cell cycle and involves the generation of a single-stranded region of DNA, followed by strand invasion, formation of a Holliday junction, DNA synthesis using the intact strand as a template, branch migration and resolution. It is investigated that RecA/Rad51 family proteins play a central role. The breast cancer susceptibility protein Brca2 and the RecQ helicase BLM (Bloom syndrome mutated) are tumor suppressors that maintain genome integrity, at least in part, through HR.

[Genes]
recJ (T8S45_04450): single-stranded-DNA-specific exonuclease RecJ [K07462; EC 3.1.-.-]
T8S45_08815: single-stranded DNA-binding protein [K03111]
ssb (T8S45_09390): single-stranded DNA-binding protein [K03111]
T8S45_10385: single-stranded DNA-binding protein [K03111]
recF (T8S45_07700): DNA replication/repair protein RecF [K03629]
T8S45_07430: recombination protein O N-terminal domain-containing protein [K03584]
recR (T8S45_02030): recombination mediator RecR [K06187]
recA (T8S45_02730): recombinase RecA [K03553]
polA (T8S45_13225): DNA polymerase I [K02335; EC 2.7.7.7]
ruvA (T8S45_13055): Holliday junction branch migration protein RuvA [K03550]
ruvB (T8S45_13070): Holliday junction branch migration DNA helicase RuvB [K03551; EC 5.6.2.4]
ruvC (T8S45_13045): crossover junction endodeoxyribonuclease RuvC [K01159; EC 3.1.21.10]
recG (T8S45_04715): ATP-dependent DNA helicase RecG [K03655; EC 5.6.2.4]
dnaE (T8S45_03455): DNA polymerase III subunit alpha [K02337; EC 2.7.7.7]
dnaN (T8S45_03130): DNA polymerase III subunit beta [K02338; EC 2.7.7.7]
T8S45_06075: DNA polymerase III subunit gamma/tau [K02343; EC 2.7.7.7]
T8S45_12695: DNA polymerase III subunit delta [K02340; EC 2.7.7.7]
T8S45_04085: AAA family ATPase [K02341; EC 2.7.7.7]
dnaQ (T8S45_11830): DNA polymerase III subunit epsilon [K02342; EC 2.7.7.7]
T8S45_02180: DNA polymerase III subunit chi [K02339; EC 2.7.7.7]
T8S45_06455: primosomal protein N' [K04066; EC 5.6.2.4]
